Pathway: Pyruvate metabolism - Mycolicibacterium parafortuitum
KEGG pathway mpat00620
Organism: Mycolicibacterium parafortuitum (Prokaryotes > Bacteria > Actinomycetota > Mycolicibacterium)
The steps and any description are KEGG's general ones. This genome's genes are matched to them by orthology.
Only part of this genome's gene assignments is listed here.
Class: Metabolism > Carbohydrate metabolism

## Pyruvate oxidation, pyruvate => acetyl-CoA (module M00307, complete in this genome)
1) Pyruvate + Thiamin diphosphate => 2-(alpha-Hydroxyethyl)thiamine diphosphate. Pyruvate + Thiamin diphosphate <=> 2-(alpha-Hydroxyethyl)thiamine diphosphate + CO2 (R00014, EC 1.2.4.1). Catalysed by pyruvate dehydrogenase E1 component: aceE (MPNTM1_03384).
2) 2-(alpha-Hydroxyethyl)thiamine diphosphate + Enzyme N6-(lipoyl)lysine <=> [Dihydrolipoyllysine-residue acetyltransferase] S-acetyldihydrolipoyllysine + Thiamin diphosphate (R03270, EC 1.2.4.1). Catalysed by pyruvate dehydrogenase E1 component: aceE.
3) [Dihydrolipoyllysine-residue acetyltransferase] S-acetyldihydrolipoyllysine <=> Acetyl-CoA + Enzyme N6-(dihydrolipoyl)lysine. Acetyl-CoA + Enzyme N6-(dihydrolipoyl)lysine <=> CoA + [Dihydrolipoyllysine-residue acetyltransferase] S-acetyldihydrolipoyllysine (R02569, EC 2.3.1.12). Catalysed by pyruvate dehydrogenase E2 component (dihydrolipoyllysine-residue acetyltransferase): sucB (MPNTM1_03427).
  Alternative to steps 1-3: Pyruvate => Acetyl-CoA. Pyruvate + CoA + NAD+ <=> Acetyl-CoA + CO2 + NADH + H+ (R00209, EC 1.2.1.104). Catalysed by pyruvate dehydrogenase E1 component: aceE; dihydrolipoyl dehydrogenase: lpdA (MPNTM1_00599); pyruvate dehydrogenase E2 component (dihydrolipoyllysine-residue acetyltransferase): sucB. Alternatively: 2 Reduced ferredoxin + Acetyl-CoA + CO2 + 2 H+ <=> 2 Oxidized ferredoxin + Pyruvate + CoA (R01196, EC 1.2.7.11). Catalysed by 2-oxoglutarate/2-oxoacid ferredoxin oxidoreductase subunit beta: orB (MPNTM1_03189).
4) Enzyme N6-(dihydrolipoyl)lysine <=> Enzyme N6-(lipoyl)lysine. Enzyme N6-(dihydrolipoyl)lysine + NAD+ <=> Enzyme N6-(lipoyl)lysine + NADH + H+ (R07618, EC 1.8.1.4). Catalysed by dihydrolipoyl dehydrogenase: lpdA.

## Phosphate acetyltransferase-acetate kinase pathway, acetyl-CoA => acetate (module M00579, complete in this genome)
1) Acetyl-CoA <=> Acetyl phosphate. Acetyl-CoA + Orthophosphate <=> CoA + Acetyl phosphate (R00230, EC 2.3.1.8). Catalysed by phosphate acetyltransferase: pta (MPNTM1_00695).
2) Acetyl phosphate <=> Acetate. ATP + Acetate <=> ADP + Acetyl phosphate (R00315, EC 2.7.2.1). Catalysed by acetate kinase: ackA (MPNTM1_00694).

## CAM (Crassulacean acid metabolism), dark (module M00168, complete in this genome)
1) Phosphoenolpyruvate + CO2 => Oxaloacetate. Orthophosphate + Oxaloacetate <=> H2O + Phosphoenolpyruvate + CO2 (R00345, EC 4.1.1.31). Catalysed by phosphoenolpyruvate carboxylase: ppc (MPNTM1_04318).
2) Oxaloacetate <=> (S)-Malate. (S)-Malate + NAD+ <=> Oxaloacetate + NADH + H+ (R00342, EC 1.1.1.37). Catalysed by malate dehydrogenase: mdh (MPNTM1_03880).

## Further reactions
  Phosphoenolpyruvate => Pyruvate. ATP + Pyruvate <=> ADP + Phosphoenolpyruvate (R00200, EC 2.7.1.40). Catalysed by pyruvate kinase: pyk (MPNTM1_04210).
  Acetyl phosphate => Acetate. Acetyl phosphate + H2O <=> Acetate + Orthophosphate (R00317, EC 3.6.1.7). Catalysed by acylphosphatase: acyP (MPNTM1_04870).
  Acetyl-CoA => Acetoacetyl-CoA. 2 Acetyl-CoA <=> CoA + Acetoacetyl-CoA (R00238, EC 2.3.1.9). Catalysed by acetyl-CoA C-acetyltransferase: MPNTM1_01800, MPNTM1_01995, MPNTM1_02128, MPNTM1_02392, MPNTM1_03879.
  Acetyl-CoA => (S)-Malate. (S)-Malate + CoA <=> Acetyl-CoA + H2O + Glyoxylate (R00472, EC 2.3.3.9). Catalysed by malate synthase: glcB (MPNTM1_03850).
  Pyruvate => Oxaloacetate. ATP + Pyruvate + HCO3- <=> ADP + Orthophosphate + Oxaloacetate (R00344, EC 6.4.1.1). Catalysed by pyruvate carboxylase: pyc (MPNTM1_04881).
  Acetyl-CoA => Malonyl-CoA. ATP + Acetyl-CoA + HCO3- <=> ADP + Orthophosphate + Malonyl-CoA (R00742, EC 6.4.1.2). Catalysed by acetyl-CoA/propionyl-CoA/long-chain acyl-CoA carboxylase, biotin carboxylase, biotin carboxyl carrier protein: MPNTM1_05519.
  Acetyl-CoA => alpha-Isopropylmalate. alpha-Isopropylmalate + CoA <=> Acetyl-CoA + 3-Methyl-2-oxobutanoic acid + H2O (R01213, EC 2.3.3.13). Catalysed by 2-isopropylmalate synthase: leuA (MPNTM1_01738).
  Phosphoenolpyruvate => Pyruvate. Nucleoside triphosphate + Pyruvate <=> NDP + Phosphoenolpyruvate (R02320, EC 2.7.1.40). Catalysed by pyruvate kinase: pyk.
  Oxaloacetate <=> Phosphoenolpyruvate. GTP + Oxaloacetate <=> GDP + Phosphoenolpyruvate + CO2 (R00431, EC 4.1.1.32). Catalysed by phosphoenolpyruvate carboxykinase (GTP): pckG (MPNTM1_00977).
  Oxaloacetate <=> Phosphoenolpyruvate. ITP + Oxaloacetate <=> IDP + Phosphoenolpyruvate + CO2 (R00726, EC 4.1.1.32). Catalysed by phosphoenolpyruvate carboxykinase (GTP): pckG.
  (S)-Malate <=> Fumarate. (S)-Malate <=> Fumarate + H2O (R01082, EC 4.2.1.2). Catalysed by fumarate hydratase, class II: fumC (MPNTM1_02613).
  (S)-Malate <=> Oxaloacetate. (S)-Malate + FAD <=> Oxaloacetate + FADH2 (R01257, EC 1.1.5.4). Catalysed by malate dehydrogenase (quinone): mqo (MPNTM1_04733).
  (S)-Lactate <=> Pyruvate. (S)-Lactate + NAD+ <=> Pyruvate + NADH + H+ (R00703, EC 1.1.1.27). Catalysed by L-lactate dehydrogenase: ldh (MPNTM1_00810).
  Ethanol <=> Acetaldehyde. Ethanol + NADP+ <=> Acetaldehyde + NADPH + H+ (R00746, EC 1.1.1.2). Catalysed by alcohol dehydrogenase (NADP+): adhC2 (MPNTM1_04976).
  Acetaldehyde <=> Acetyl-CoA. Acetaldehyde + CoA + NAD+ <=> Acetyl-CoA + NADH + H+ (R00228, EC 1.2.1.10). Catalysed by acetaldehyde dehydrogenase: mhpF (MPNTM1_01981).
  Acetaldehyde <=> Acetate. Acetaldehyde + NAD+ + H2O <=> Acetate + NADH + H+ (R00710, EC 1.2.1.3). Catalysed by aldehyde dehydrogenase (NAD+): MPNTM1_05113, MPNTM1_05349.

## Modules complete in this genome
  Phosphate acetyltransferase-acetate kinase pathway, acetyl-CoA => acetate (M00579)
  CAM (Crassulacean acid metabolism), dark (M00168)
  Pyruvate oxidation, pyruvate => acetyl-CoA (M00307)
